# Protein biosynthesis > translation initiation > Pre-Initiation Complex (PIC) module > eIF3 mRNA-to-PIC binding complex

Organism: Arabidopsis thaliana
Source: MapMan bin assignment (PLAZA 5.0)

Protein biosynthesis > translation initiation > Pre-Initiation Complex (PIC) module > eIF3 mRNA-to-PIC binding complex > component eIF3a (1):
EIF3A

Protein biosynthesis > translation initiation > Pre-Initiation Complex (PIC) module > eIF3 mRNA-to-PIC binding complex > component eIF3j (2):
- AT1G66070 (Translation initiation factor eIF3 subunit)
- AT5G37475 (Translation initiation factor eIF3 subunit)

Protein biosynthesis > translation initiation > Pre-Initiation Complex (PIC) module > eIF3 mRNA-to-PIC binding complex > component eIF3k (1):
- EIF3K (eukaryotic translation initiation factor 3K)

Protein biosynthesis > translation initiation > Pre-Initiation Complex (PIC) module > eIF3 mRNA-to-PIC binding complex > component eIF3l (2):
- AT5G25754 (RNA polymerase I-associated factor PAF67)
- AT5G25757 (RNA polymerase I-associated factor PAF67)

Protein biosynthesis > translation initiation > Pre-Initiation Complex (PIC) module > eIF3 mRNA-to-PIC binding complex > component eIF3m (2):
AT5G15610, AT3G02200

Protein biosynthesis > translation initiation > Pre-Initiation Complex (PIC) module > eIF3 mRNA-to-PIC binding complex > component eIF3b (2):
- EIF3B-2 (eukaryotic translation initiation factor 3B-2)
- TIF3B1 (translation initiation factor 3B1)

Protein biosynthesis > translation initiation > Pre-Initiation Complex (PIC) module > eIF3 mRNA-to-PIC binding complex > component eIF3c (2):
EIF3C, TIF3C2

Protein biosynthesis > translation initiation > Pre-Initiation Complex (PIC) module > eIF3 mRNA-to-PIC binding complex > component eIF3d (2):
- AT4G20980 (Eukaryotic translation initiation factor 3 subunit 7 (eIF-3))
- AT5G44320 (Eukaryotic translation initiation factor 3 subunit 7 (eIF-3))

Protein biosynthesis > translation initiation > Pre-Initiation Complex (PIC) module > eIF3 mRNA-to-PIC binding complex > component eIF3e (1):
EIF3E

Protein biosynthesis > translation initiation > Pre-Initiation Complex (PIC) module > eIF3 mRNA-to-PIC binding complex > component eIF3f (1):
EIF2

Protein biosynthesis > translation initiation > Pre-Initiation Complex (PIC) module > eIF3 mRNA-to-PIC binding complex > component eIF3g (2):
EIF3G2, EIF3G1

Protein biosynthesis > translation initiation > Pre-Initiation Complex (PIC) module > eIF3 mRNA-to-PIC binding complex > component eIF3h (1):
- TIF3H1 (translation initiation factor 3 subunit H1)

Protein biosynthesis > translation initiation > Pre-Initiation Complex (PIC) module > eIF3 mRNA-to-PIC binding complex > component eIF3i (2):
AT2G46290 TRIP-1

Identifier: 17.4.1.3
Parent bin: Protein biosynthesis > translation initiation > Pre-Initiation Complex (PIC) module
Child terms with annotated genes: Protein biosynthesis > translation initiation > Pre-Initiation Complex (PIC) module > eIF3 mRNA-to-PIC binding complex > component eIF3a (1); Protein biosynthesis > translation initiation > Pre-Initiation Complex (PIC) module > eIF3 mRNA-to-PIC binding complex > component eIF3j (2); Protein biosynthesis > translation initiation > Pre-Initiation Complex (PIC) module > eIF3 mRNA-to-PIC binding complex > component eIF3k (1); Protein biosynthesis > translation initiation > Pre-Initiation Complex (PIC) module > eIF3 mRNA-to-PIC binding complex > component eIF3l (2); Protein biosynthesis > translation initiation > Pre-Initiation Complex (PIC) module > eIF3 mRNA-to-PIC binding complex > component eIF3m (2); Protein biosynthesis > translation initiation > Pre-Initiation Complex (PIC) module > eIF3 mRNA-to-PIC binding complex > component eIF3b (2); Protein biosynthesis > translation initiation > Pre-Initiation Complex (PIC) module > eIF3 mRNA-to-PIC binding complex > component eIF3c (2); Protein biosynthesis > translation initiation > Pre-Initiation Complex (PIC) module > eIF3 mRNA-to-PIC binding complex > component eIF3d (2); Protein biosynthesis > translation initiation > Pre-Initiation Complex (PIC) module > eIF3 mRNA-to-PIC binding complex > component eIF3e (1); Protein biosynthesis > translation initiation > Pre-Initiation Complex (PIC) module > eIF3 mRNA-to-PIC binding complex > component eIF3f (1); Protein biosynthesis > translation initiation > Pre-Initiation Complex (PIC) module > eIF3 mRNA-to-PIC binding complex > component eIF3g (2); Protein biosynthesis > translation initiation > Pre-Initiation Complex (PIC) module > eIF3 mRNA-to-PIC binding complex > component eIF3h (1); Protein biosynthesis > translation initiation > Pre-Initiation Complex (PIC) module > eIF3 mRNA-to-PIC binding complex > component eIF3i (2)
